Ribosome 30S subunit in Prauserella marina DSM 45268

Genome GCF_002240355.1 (Actinomycetota); 20 of 21 orthologous groups present.

- RpsA, Ribosomal protein S1 (COG0539): BAY61_RS21760 (WP_091809764.1, 501 aa)
- RpsB, Ribosomal protein S2 (COG0052): BAY61_RS07090 (WP_091800086.1, 277 aa)
- RpsC, Ribosomal protein S3 (COG0092): BAY61_RS02800 (WP_091802140.1, 285 aa)
- RpsD, Ribosomal protein S4 or related protein (COG0522): BAY61_RS02910 (WP_091802195.1, 201 aa)
- RpsE, Ribosomal protein S5 (COG0098): BAY61_RS02855 (WP_091802171.1, 211 aa)
- RpsF, Ribosomal protein S6 (COG0360): BAY61_RS31660 (WP_091806232.1, 111 aa)
- RpsG, Ribosomal protein S7 (COG0049): BAY61_RS02750 (WP_091802118.1, 156 aa)
- RpsH, Ribosomal protein S8 (COG0096): BAY61_RS02840 (WP_091802165.1, 132 aa)
- RpsI, Ribosomal protein S9 (COG0103): BAY61_RS02995 (WP_091802236.1, 156 aa)
- RpsJ, Ribosomal protein S10 (COG0051): BAY61_RS02765 (WP_003883485.1, 101 aa)
- RpsK, Ribosomal protein S11 (COG0100): BAY61_RS02905 (WP_091802192.1, 134 aa)
- RpsL, Ribosomal protein S12 (COG0048): BAY61_RS02745 (WP_003102113.1, 124 aa)
- RpsM, Ribosomal protein S13 (COG0099): BAY61_RS02895 (WP_091802186.1, 126 aa)
- RpsN, Ribosomal protein S14 (COG0199): BAY61_RS02835 (WP_091802162.1, 61 aa), BAY61_RS14780 (WP_091798395.1, 101 aa)
- RpsO, Ribosomal protein S15P/S13E (COG0184): BAY61_RS10490 (WP_091795684.1, 89 aa)
- RpsP, Ribosomal protein S16 (COG0228): BAY61_RS07020 (WP_091800061.1, 154 aa)
- RpsQ, Ribosomal protein S17 (COG0186): BAY61_RS02815 (WP_091802151.1, 93 aa)
- RpsR, Ribosomal protein S18 (COG0238): BAY61_RS31670 (WP_091806239.1, 82 aa)
- RpsS, Ribosomal protein S19 (COG0185): BAY61_RS02790 (WP_015105260.1, 93 aa)
- RpsT, Ribosomal protein S20 (COG0268): BAY61_RS09005 (WP_091798496.1, 86 aa)
Not found in this genome: RpsU (COG0828)
